PI4KA: predicted functional interactions
Reactome functional interaction network. Organism: Homo sapiens.

- PI4KA has a predicted functional interaction (classifier score) with EFR3A (0.91), EFR3B (0.93), HYCC1 (0.88), HYCC2 (0.88), PI4K2B (0.92), PI4KAP2 (0.92), PIP4K2A (0.90), PIP4K2C (0.90), PIP5K1B (0.90), PIP5KL1 (0.90), PKN3 (0.93), RAB7A (0.89), TTC7A (0.93), TTC7B (0.95).